# Protein modification > phosphorylation > TKL protein kinase superfamily

Organism: Spirodela polyrhiza
Source: MapMan bin assignment (PLAZA 5.0)

Protein modification > phosphorylation > TKL protein kinase superfamily > protein kinase (LRR-I) (2):
- Spipo25G0018000
- Spipo7G0010500

Protein modification > phosphorylation > TKL protein kinase superfamily > LRR-X protein kinase families (14):
Spipo0G0037300, Spipo0G0122000, Spipo12G0009900, Spipo12G0024900, Spipo14G0003200, Spipo1G0049700, Spipo21G0015200, Spipo25G0014700, Spipo2G0072100, Spipo2G0092400, Spipo4G0050100, Spipo4G0097200, Spipo8G0004800, Spipo9G0040600

Protein modification > phosphorylation > TKL protein kinase superfamily > protein kinase (LRR-XI) (18):
Spipo0G0097100 Spipo12G0020300 Spipo12G0034500 Spipo14G0046300 Spipo16G0042300 Spipo19G0018000 Spipo1G0014000 Spipo1G0067200 Spipo1G0083600 Spipo21G0017500 Spipo26G0023700 Spipo28G0017600 Spipo2G0107200 Spipo2G0107300 Spipo3G0108500 Spipo4G0073200 Spipo8G0048800 Spipo9G0022500

Protein modification > phosphorylation > TKL protein kinase superfamily > protein kinase (LRR-XII) (9):
Spipo0G0105600, Spipo10G0013400, Spipo14G0008200, Spipo16G0047400, Spipo16G0048300, Spipo1G0005200, Spipo29G0007700, Spipo30G0008400, Spipo5G0036600

Protein modification > phosphorylation > TKL protein kinase superfamily > LRR-XIII protein kinase families (5):
- Spipo11G0029800
- Spipo15G0047400
- Spipo19G0036100
- Spipo2G0062200
- Spipo5G0077200

Protein modification > phosphorylation > TKL protein kinase superfamily > protein kinase (LRR-XIV) (2):
Spipo2G0105800, Spipo3G0101700

Protein modification > phosphorylation > TKL protein kinase superfamily > protein kinase (LRR-XV) (6):
- Spipo2G0085300
- Spipo3G0107200
- Spipo4G0064300
- Spipo13G0031100
- Spipo9G0017000
- Spipo4G0045600

Protein modification > phosphorylation > TKL protein kinase superfamily > protein kinase (CrlRLK1) (10):
- Spipo8G0070200
- Spipo3G0103200
- Spipo0G0062500
- Spipo5G0047600
- Spipo3G0007300
- Spipo3G0007100
- Spipo11G0019600
- Spipo5G0037200
- Spipo2G0090800
- Spipo22G0035500

Protein modification > phosphorylation > TKL protein kinase superfamily > protein kinase (DUF26) (12):
Spipo14G0035800, Spipo14G0053200, Spipo19G0017100, Spipo1G0123200, Spipo1G0123300, Spipo1G0123400, Spipo1G0123500, Spipo1G0124100, Spipo7G0012400, Spipo8G0056700, Spipo8G0056800, Spipo8G0062500

Protein modification > phosphorylation > TKL protein kinase superfamily > protein kinase (Extensin) (6):
Spipo11G0060900 Spipo18G0026500 Spipo1G0011900 Spipo21G0026500 Spipo22G0017200 Spipo3G0051500

Protein modification > phosphorylation > TKL protein kinase superfamily > protein kinase (L-lectin) (21):
Spipo2G0108000, Spipo28G0008300, Spipo21G0002400, Spipo9G0031200, Spipo2G0108100, Spipo9G0031000, Spipo21G0002500, Spipo23G0013600, Spipo9G0031300, Spipo13G0036100, Spipo2G0108300, Spipo23G0033600, Spipo9G0030900, Spipo23G0013500, Spipo21G0002300, Spipo2G0108200, Spipo9G0030800, Spipo9G0030500, Spipo6G0065300, Spipo9G0030400, Spipo12G0016900

Protein modification > phosphorylation > TKL protein kinase superfamily > protein kinase (LRR-II) (6):
- Spipo10G0040600
- Spipo12G0050800
- Spipo15G0004800
- Spipo19G0006700
- Spipo19G0016600
- Spipo8G0034100

Protein modification > phosphorylation > TKL protein kinase superfamily > protein kinase (LRK10-1-like) (2):
Spipo2G0060200, Spipo19G0032100

Protein modification > phosphorylation > TKL protein kinase superfamily > protein kinase (LysM) (7):
- Spipo4G0065000
- Spipo11G0056400
- Spipo24G0000900
- Spipo31G0011400
- Spipo24G0000800
- Spipo1G0024800
- Spipo21G0034500

Protein modification > phosphorylation > TKL protein kinase superfamily > protein kinase (PERK) (7):
- Spipo18G0008400
- Spipo18G0023700
- Spipo8G0058100
- Spipo18G0008800
- Spipo14G0036600
- Spipo3G0102600
- Spipo14G0019000

Protein modification > phosphorylation > TKL protein kinase superfamily > protein kinase (RKF3) (4):
Spipo3G0046000 Spipo4G0097800 Spipo22G0042600 Spipo22G0040300

Protein modification > phosphorylation > TKL protein kinase superfamily > G-Lectin protein kinase families (36):
Spipo0G0084400, Spipo14G0055100, Spipo14G0055200, Spipo14G0055300, Spipo14G0056500, Spipo20G0030400, Spipo20G0030700, Spipo20G0031500, Spipo20G0032300, Spipo20G0032400, Spipo21G0000600, Spipo28G0023900, Spipo28G0024100, Spipo28G0024200, Spipo28G0024300, Spipo2G0071100, Spipo3G0095800, Spipo4G0113600, Spipo7G0003600, Spipo7G0003700, Spipo7G0004200, Spipo7G0004300, Spipo7G0004400, Spipo7G0004500, Spipo7G0004600,
Spipo7G0004700, Spipo7G0005400, Spipo7G0007000, Spipo7G0007100, Spipo7G0007200, Spipo7G0007300, Spipo7G0007400, Spipo7G0007700, Spipo7G0007800, Spipo8G0012800, Spipo8G0013400

Protein modification > phosphorylation > TKL protein kinase superfamily > protein kinase (WAK/WAKL) (28):
Spipo9G0062000, Spipo23G0019400, Spipo30G0011600, Spipo23G0012200, Spipo30G0010700, Spipo30G0009400, Spipo23G0018900, Spipo0G0093800, Spipo30G0012200, Spipo30G0008800, Spipo30G0012300, Spipo30G0012900, Spipo0G0099900, Spipo30G0012500, Spipo30G0011800, Spipo30G0009700, Spipo30G0008700, Spipo0G0134100, Spipo8G0062200, Spipo23G0019600, Spipo30G0011300, Spipo23G0018300, Spipo0G0166400, Spipo30G0012800, Spipo23G0019200,
Spipo30G0009000, Spipo30G0013100, Spipo30G0009200

Protein modification > phosphorylation > TKL protein kinase superfamily > protein kinase (Crinkly-like) (3):
- Spipo0G0097200
- Spipo23G0035600
- Spipo4G0070900

Protein modification > phosphorylation > TKL protein kinase superfamily > protein kinase (C-Lectin) (1):
Spipo4G0027800

Protein modification > phosphorylation > TKL protein kinase superfamily > URK kinase families (3):
- Spipo13G0009100
- Spipo3G0087700
- Spipo9G0040800

Protein modification > phosphorylation > TKL protein kinase superfamily > protein kinase (LRR-III) (23):
Spipo15G0034400, Spipo0G0142000, Spipo9G0055300, Spipo12G0064000, Spipo12G0000100, Spipo14G0002400, Spipo16G0046100, Spipo0G0031200, Spipo12G0035200, Spipo14G0020700, Spipo19G0033600, Spipo3G0007600, Spipo26G0011400, Spipo20G0033200, Spipo26G0015900, Spipo4G0038400, Spipo32G0009300, Spipo27G0017500, Spipo4G0067400, Spipo3G0019400, Spipo0G0169800, Spipo14G0043400, Spipo2G0021800

Protein modification > phosphorylation > TKL protein kinase superfamily > protein kinase (MAP3K-RAF) (29):
Spipo19G0013100, Spipo0G0009700, Spipo18G0020600, Spipo4G0007300, Spipo7G0010500, Spipo12G0065300, Spipo18G0018400, Spipo12G0002400, Spipo28G0017900, Spipo9G0039200, Spipo21G0004500, Spipo5G0000300, Spipo4G0085000, Spipo12G0042500, Spipo7G0062000, Spipo13G0015700, Spipo9G0004900, Spipo11G0039400, Spipo8G0053700, Spipo18G0017500, Spipo6G0031600, Spipo13G0054100, Spipo28G0025800, Spipo19G0019000, Spipo1G0072200,
Spipo3G0003100, Spipo4G0109600, Spipo0G0049500, Spipo16G0043600

Protein modification > phosphorylation > TKL protein kinase superfamily > MLK protein kinase families (4):
- Spipo14G0020900
- Spipo18G0034200
- Spipo25G0011100
- Spipo8G0045200

Protein modification > phosphorylation > TKL protein kinase superfamily > protein kinase (PERK-related) (1):
- Spipo21G0030800

Protein modification > phosphorylation > TKL protein kinase superfamily > receptor-like protein kinase (RLCK-II) (2):
Spipo22G0024900, Spipo29G0013600

Protein modification > phosphorylation > TKL protein kinase superfamily > receptor-like protein kinase (RLCK-IV) (3):
Spipo1G0022300, Spipo6G0076400, Spipo5G0033500

Protein modification > phosphorylation > TKL protein kinase superfamily > receptor-like protein kinase (RLCK-V) (8):
- Spipo13G0008900
- Spipo1G0112700
- Spipo27G0012300
- Spipo2G0104500
- Spipo3G0071300
- Spipo4G0113300
- Spipo6G0020600
- Spipo6G0031000

Protein modification > phosphorylation > TKL protein kinase superfamily > receptor-like protein kinase (RLCK-VI) (7):
Spipo28G0019300, Spipo1G0067900, Spipo9G0044600, Spipo0G0138100, Spipo22G0008600, Spipo15G0026300, Spipo4G0098300

Protein modification > phosphorylation > TKL protein kinase superfamily > RLCK-VII receptor-like protein kinase families (24):
Spipo0G0046200, Spipo0G0182100, Spipo11G0015100, Spipo11G0026700, Spipo11G0046300, Spipo11G0056300, Spipo12G0065000, Spipo15G0002700, Spipo17G0032100, Spipo1G0025200, Spipo22G0022300, Spipo22G0034000, Spipo23G0016600, Spipo23G0016900, Spipo23G0030200, Spipo29G0018600, Spipo29G0024900, Spipo2G0069200, Spipo3G0010700, Spipo3G0019900, Spipo3G0040700, Spipo3G0084400, Spipo5G0054100, Spipo5G0077400

Protein modification > phosphorylation > TKL protein kinase superfamily > RLCK-VIII receptor-like protein kinase families (5):
Spipo7G0052100, Spipo0G0111100, Spipo13G0020400, Spipo3G0071400, Spipo16G0054100

Protein modification > phosphorylation > TKL protein kinase superfamily > RLCK-IX receptor-like protein kinase families (14):
Spipo0G0031800 Spipo0G0032000 Spipo10G0001500 Spipo11G0054100 Spipo14G0010100 Spipo16G0001900 Spipo21G0022700 Spipo21G0022800 Spipo28G0025200 Spipo28G0025300 Spipo4G0064800 Spipo6G0000200 Spipo7G0050700 Spipo8G0035400

Protein modification > phosphorylation > TKL protein kinase superfamily > protein kinase (LRR-IV) (2):
Spipo11G0030900, Spipo1G0089500

Protein modification > phosphorylation > TKL protein kinase superfamily > receptor-like protein kinase (RLCK-X) (1):
Spipo12G0043400

Protein modification > phosphorylation > TKL protein kinase superfamily > receptor-like protein kinase (RLCK-XI) (2):
- Spipo10G0053600
- Spipo28G0011900

Protein modification > phosphorylation > TKL protein kinase superfamily > receptor-like protein kinase (RLCK-XII) (5):
Spipo5G0062900, Spipo23G0009100, Spipo11G0038900, Spipo0G0139200, Spipo1G0032100

Protein modification > phosphorylation > TKL protein kinase superfamily > receptor-like protein kinase (RLCK-XIII) (1):
Spipo1G0110700

Protein modification > phosphorylation > TKL protein kinase superfamily > receptor-like protein kinase (RLCK-XV) (1):
Spipo31G0003700

Protein modification > phosphorylation > TKL protein kinase superfamily > protein kinase (LRR-V) (5):
Spipo0G0035900, Spipo12G0007400, Spipo12G0064900, Spipo25G0008700, Spipo8G0015800

Protein modification > phosphorylation > TKL protein kinase superfamily > LRR-VI protein kinase families (7):
Spipo1G0033100, Spipo21G0018100, Spipo4G0067000, Spipo3G0085500, Spipo18G0026100, Spipo14G0006500, Spipo0G0083100

Protein modification > phosphorylation > TKL protein kinase superfamily > protein kinase (LRR-VII) (8):
Spipo12G0045100, Spipo16G0022400, Spipo17G0019200, Spipo19G0007200, Spipo1G0059700, Spipo29G0013500, Spipo3G0005600, Spipo6G0058800

Protein modification > phosphorylation > TKL protein kinase superfamily > LRR-VIII protein kinase families (23):
Spipo13G0016600 Spipo3G0008300 Spipo19G0003600 Spipo3G0012100 Spipo3G0008600 Spipo19G0004700 Spipo3G0012200 Spipo0G0084500 Spipo19G0004600 Spipo19G0002400 Spipo3G0011700 Spipo19G0003200 Spipo0G0100500 Spipo0G0181100 Spipo19G0003000 Spipo13G0017000 Spipo19G0003100 Spipo19G0003900 Spipo5G0042700 Spipo0G0114300 Spipo19G0004100 Spipo13G0017100 Spipo19G0002300

Protein modification > phosphorylation > TKL protein kinase superfamily > protein kinase (LRR-IX) (5):
- Spipo20G0013800
- Spipo7G0059400
- Spipo0G0152700
- Spipo15G0036600
- Spipo4G0107900

Identifier: 18.4.1
Parent bin: Protein modification > phosphorylation
Child terms with annotated genes: Protein modification > phosphorylation > TKL protein kinase superfamily > protein kinase (LRR-I) (2); Protein modification > phosphorylation > TKL protein kinase superfamily > LRR-X protein kinase families (14); Protein modification > phosphorylation > TKL protein kinase superfamily > protein kinase (LRR-XI) (18); Protein modification > phosphorylation > TKL protein kinase superfamily > protein kinase (LRR-XII) (9); Protein modification > phosphorylation > TKL protein kinase superfamily > LRR-XIII protein kinase families (5); Protein modification > phosphorylation > TKL protein kinase superfamily > protein kinase (LRR-XIV) (2); Protein modification > phosphorylation > TKL protein kinase superfamily > protein kinase (LRR-XV) (6); Protein modification > phosphorylation > TKL protein kinase superfamily > protein kinase (CrlRLK1) (10); Protein modification > phosphorylation > TKL protein kinase superfamily > protein kinase (DUF26) (12); Protein modification > phosphorylation > TKL protein kinase superfamily > protein kinase (Extensin) (6); Protein modification > phosphorylation > TKL protein kinase superfamily > protein kinase (L-lectin) (21); Protein modification > phosphorylation > TKL protein kinase superfamily > protein kinase (LRR-II) (6); Protein modification > phosphorylation > TKL protein kinase superfamily > protein kinase (LRK10-1-like) (2); Protein modification > phosphorylation > TKL protein kinase superfamily > protein kinase (LysM) (7); Protein modification > phosphorylation > TKL protein kinase superfamily > protein kinase (PERK) (7); Protein modification > phosphorylation > TKL protein kinase superfamily > protein kinase (RKF3) (4); Protein modification > phosphorylation > TKL protein kinase superfamily > G-Lectin protein kinase families (36); Protein modification > phosphorylation > TKL protein kinase superfamily > protein kinase (WAK/WAKL) (28); Protein modification > phosphorylation > TKL protein kinase superfamily > protein kinase (Crinkly-like) (3); Protein modification > phosphorylation > TKL protein kinase superfamily > protein kinase (C-Lectin) (1); Protein modification > phosphorylation > TKL protein kinase superfamily > URK kinase families (3); Protein modification > phosphorylation > TKL protein kinase superfamily > protein kinase (LRR-III) (23); Protein modification > phosphorylation > TKL protein kinase superfamily > protein kinase (MAP3K-RAF) (29); Protein modification > phosphorylation > TKL protein kinase superfamily > MLK protein kinase families (4); Protein modification > phosphorylation > TKL protein kinase superfamily > protein kinase (PERK-related) (1); Protein modification > phosphorylation > TKL protein kinase superfamily > receptor-like protein kinase (RLCK-II) (2); Protein modification > phosphorylation > TKL protein kinase superfamily > receptor-like protein kinase (RLCK-IV) (3); Protein modification > phosphorylation > TKL protein kinase superfamily > receptor-like protein kinase (RLCK-V) (8); Protein modification > phosphorylation > TKL protein kinase superfamily > receptor-like protein kinase (RLCK-VI) (7); Protein modification > phosphorylation > TKL protein kinase superfamily > RLCK-VII receptor-like protein kinase families (24); Protein modification > phosphorylation > TKL protein kinase superfamily > RLCK-VIII receptor-like protein kinase families (5); Protein modification > phosphorylation > TKL protein kinase superfamily > RLCK-IX receptor-like protein kinase families (14); Protein modification > phosphorylation > TKL protein kinase superfamily > protein kinase (LRR-IV) (2); Protein modification > phosphorylation > TKL protein kinase superfamily > receptor-like protein kinase (RLCK-X) (1); Protein modification > phosphorylation > TKL protein kinase superfamily > receptor-like protein kinase (RLCK-XI) (2); Protein modification > phosphorylation > TKL protein kinase superfamily > receptor-like protein kinase (RLCK-XII) (5); Protein modification > phosphorylation > TKL protein kinase superfamily > receptor-like protein kinase (RLCK-XIII) (1); Protein modification > phosphorylation > TKL protein kinase superfamily > receptor-like protein kinase (RLCK-XV) (1); Protein modification > phosphorylation > TKL protein kinase superfamily > protein kinase (LRR-V) (5); Protein modification > phosphorylation > TKL protein kinase superfamily > LRR-VI protein kinase families (7); Protein modification > phosphorylation > TKL protein kinase superfamily > protein kinase (LRR-VII) (8); Protein modification > phosphorylation > TKL protein kinase superfamily > LRR-VIII protein kinase families (23); Protein modification > phosphorylation > TKL protein kinase superfamily > protein kinase (LRR-IX) (5)
